# Endometrial cancer - Sciurus carolinensis (gray squirrel)
KEGG pathway ncar05213
Organism: Sciurus carolinensis (gray squirrel) (Eukaryotes > Animals > Mammals > Rodents)
Projected from a reference pathway through KEGG orthologs, so not all of it need apply to this organism.
Class: Human Diseases > Cancer: specific types

Endometrial cancer (EC) is the most common gynaecological malignancy and the fourth most common malignancy in women in the developed world after breast, colorectal and lung cancer. Two types of endometrial carcinoma are distinguished with respect to biology and clinical course. Type-I carcinoma is related to hyperestrogenism by association with endometrial hyperplasia, frequent expression of estrogen and progesterone receptors and younger age, whereas type-II carcinoma is unrelated to estrogen, associated with atrophic endometrium, frequent lack of estrogen and progesterone receptors and older age. The morphologic differences in these cancers are mirrored in their molecular genetic profile with type I showing defects in DNA-mismatch repair and mutations in PTEN, K-ras, and beta-catenin, and type II showing aneuploidy, p53 mutations, and her2/neu amplification.

[Interactions and regulation (reference wiring, genes placed by orthology)]
* Pten has lost its interaction with Phosphatidylinositol-3,4,5-trisphosphate.
* Egf activates Egfr.
* Egfr activates Pik3cb group (Pik3cb, Pik3ca, Pik3cd, Pik3r1, Pik3r2) and Grb2.
* Grb2 activates Sos2/Sos1/124974041 [SOS].
* Sos2/Sos1/124974041 [SOS] activates Hras group (Hras, Kras, Nras, 124991017 [KRAS]).
* Hras group activates Braf/Raf1/Araf.
* Braf/Raf1/Araf activates Map2k1/Map2k2 by phosphorylation.
* Map2k1/Map2k2 activates Mapk1/Mapk3 by phosphorylation.
* Mapk1/Mapk3 activates Elk1 by phosphorylation.
* Pik3cb group is linked to Pdpk1 and Ilk via Phosphatidylinositol-3,4,5-trisphosphate.
* Ilk activates Akt3/Akt1/Akt2 by phosphorylation.
* Akt3/Akt1/Akt2 inhibits Casp9, Bad and Foxo3 by phosphorylation.
* Pdpk1 activates Akt3/Akt1/Akt2 by phosphorylation.
* Kras/124991017 [KRAS] activates Braf/Raf1/Araf.
* The complex of Axin1/Axin2 + Gsk3b + Apc/Apc2 has lost its interaction with Ctnnb1.
* Ctnnb1 activates Tcf7 group (Tcf7, Tcf7l1, Tcf7l2, Lef1).
* Tcf7 group induces expression of Myc and Ccnd1.
* Tp53 has lost its interaction with Cdkn1a, Gadd45a/Gadd45b/Gadd45g, Bax, Bak1/124988289 [BAK]/124974602 [BAK], Ddb2 and Polk.

[Genes]
* Egf (124994951): epidermal growth factor [K04357]
* Egfr (124990601): epidermal growth factor receptor isoform X1 [K04361; EC 2.7.10.1]
* Pik3cb (124993166): phosphatidylinositol 4,5-bisphosphate 3-kinase catalytic subunit beta isoform [K00922; EC 2.7.1.153]
* Pik3ca (124993330): phosphatidylinositol 4,5-bisphosphate 3-kinase catalytic subunit alpha isoform [K00922; EC 2.7.1.153]
* Pik3cd (124963509): phosphatidylinositol 4,5-bisphosphate 3-kinase catalytic subunit delta isoform isoform X1 [K00922; EC 2.7.1.153]
* Pik3r1 (124986648): phosphatidylinositol 3-kinase regulatory subunit alpha isoform X1 [K02649]
* Pik3r2 (124968815): phosphatidylinositol 3-kinase regulatory subunit beta [K02649]
* Pten (124984679): phosphatidylinositol 3,4,5-trisphosphate 3-phosphatase and dual-specificity protein phosphatase PTEN [K01110; EC 3.1.3.16, 3.1.3.48, 3.1.3.67]
* Pdpk1 (124970168): 3-phosphoinositide-dependent protein kinase 1 isoform X1 [K06276; EC 2.7.11.1]
* Ilk (124958328): LOW QUALITY PROTEIN: integrin-linked protein kinase-like [K06272; EC 2.7.11.1]
* Akt3 (124962260): LOW QUALITY PROTEIN: RAC-gamma serine/threonine-protein kinase-like [K04456; EC 2.7.11.1]
* Akt1 (124976076): RAC-alpha serine/threonine-protein kinase [K04456; EC 2.7.11.1]
* Akt2 (124966582): RAC-beta serine/threonine-protein kinase [K04456; EC 2.7.11.1]
* Casp9 (124966493): caspase-9-like [K04399; EC 3.4.22.62]
* Bad (124958534): Bcl-2-antagonist of cell death [K02158]
* Foxo3 (124989730): forkhead box protein O3 [K09408]
* Grb2 (124980188): growth factor receptor-bound protein 2 [K04364]
* Sos2 (124977045): son of sevenless [K03099]
* Sos1 (124963384): son of sevenless [K03099]
* 124974041: son of sevenless [K03099]
* Hras (124958599): GTPase HRas isoform X1 [K02833]
* 124991017: GTPase KRas-like [K07827]
* Kras (124982118): GTPase KRas isoform X1 [K07827]
* Nras (124962389): GTPase NRas [K07828]
* Araf (124971762): serine/threonine-protein kinase A-Raf [K08845; EC 2.7.11.1]
* Braf (124990234): LOW QUALITY PROTEIN: serine/threonine-protein kinase B-raf-like [K04365; EC 2.7.11.1]
* Raf1 (124971006): RAF proto-oncogene serine/threonine-protein kinase isoform X1 [K04366; EC 2.7.11.1]
* Map2k1 (124977990): dual specificity mitogen-activated protein kinase kinase 1 [K04368; EC 2.7.12.2]
* Map2k2 (124969568): dual specificity mitogen-activated protein kinase kinase 2 [K04369; EC 2.7.12.2]
* Mapk1 (124990635): LOW QUALITY PROTEIN: mitogen-activated protein kinase 1-like [K04371; EC 2.7.11.24]
* Mapk3 (124970294): mitogen-activated protein kinase 3 [K04371; EC 2.7.11.24]
* Elk1 (124971802): ETS domain-containing protein Elk-1 [K04375]
* Mlh1 (124968330): DNA mismatch repair protein Mlh1 [K08734]
* Cdh1 (124966611): cadherin-1 [K05689]
* Ctnnb1 (124969493): catenin beta 1 [K02105]
* Ctnna1 (124987558): catenin alpha [K05691]
* 124984438: catenin alpha [K05691]
* Ctnna3 (124985318): catenin alpha [K05691]
* Ctnna2 (124963367): catenin alpha [K05691]
* Axin1 (124970513): axin-1 isoform X1 [K02157]
* Axin2 (124980732): axin-2 isoform X1 [K04385]
* Apc (124986583): adenomatous polyposis coli protein isoform X1 [K02085]
* Apc2 (124967865): adenomatous polyposis coli protein 2-like isoform X1 [K02085]
* Gsk3b (124992642): LOW QUALITY PROTEIN: glycogen synthase kinase-3 beta-like [K03083; EC 2.7.11.26]
* Tcf7 (124986637): transcription factor 7 [K02620]
* Tcf7l1 (124963199): transcription factor 7-like 1 [K04490]
* Tcf7l2 (124984748): transcription factor 7-like 2 [K04491]
* Lef1 (124994528): lymphoid enhancer-binding factor 1 [K04492]
* Myc (124965808): Myc proto-oncogene protein [K04377]
* Ccnd1 (124958520): G1/S-specific cyclin-D1 [K04503]
* Tp53 (124980281): cellular tumor antigen p53 [K04451]
* Cdkn1a (124989493): cyclin-dependent kinase inhibitor 1A [K06625]
* Gadd45a (124987492): growth arrest and DNA damage-inducible protein GADD45 alpha [K04402]
* Gadd45b (124968653): growth arrest and DNA damage-inducible protein GADD45 beta isoform X1 [K04402]
* Gadd45g (124965544): growth arrest and DNA damage-inducible protein GADD45 gamma [K04402]
* Bax (124966672): apoptosis regulator BAX [K02159]
* 124988289: bcl-2 homologous antagonist/killer-like [K14021]
* Bak1 (124988679): bcl-2 homologous antagonist/killer [K14021]
* 124974602: bcl-2 homologous antagonist/killer-like [K14021]
* Ddb2 (124960240): DNA damage-binding protein 2 [K10140]
* Polk (124986876): DNA polymerase kappa-like isoform X1 [K03511; EC 2.7.7.7]
* Erbb2 (124979806): receptor tyrosine-protein kinase erbB-2 isoform X1 [K05083; EC 2.7.10.1]

[Compounds on the reference map, across all species]
Phosphatidylinositol-3,4,5-trisphosphate

[Related pathways]
* MAPK signaling pathway; ErbB signaling pathway; Cytokine-cytokine receptor interaction; Cell cycle; p53 signaling pathway; PI3K-Akt signaling pathway; Wnt signaling pathway; Adherens junction
